D-Glutamine and D-glutamate metabolism in unclassified Evtepia (metagenomic species pangenome msp_1091)
Subsystem of Gut microbiome atlas model msp_1091, a genome-scale metabolic model of unclassified Evtepia (metagenomic species pangenome msp_1091). It holds 3 reactions.
The model file names no subsystems; reactions are grouped by the subsystem or pathway that their identifiers have in BiGG, VMH, KEGG or MetaCyc, so a group may be only a fragment of its pathway.

1. L-Glutamate racemase (rxn00193), EC 5.1.1.3
   L-Glutamate <=> D-Glutamate  (cytosol)

2. UDP-N-acetylmuramoyl-L-alanine:D-glutamate ligase(ADP-forming) (rxn02008), EC 6.3.2.9
   ATP + D-Glutamate + UDP-N-acetylmuramoyl-L-alanine => ADP + Phosphate + H+ + UDP-N-acetylmuramoyl-L-alanyl-D-glutamate  (cytosol)

3. UDP-N-acetylmuramate:L-alanine ligase (ADP-forming) (rxn02286), EC 6.3.2.8
   ATP + L-Alanine + UDP-MurNAc => ADP + Phosphate + H+ + UDP-N-acetylmuramoyl-L-alanine  (cytosol)